EMBL GEMs Nocardia otitidiscaviarum NBRC 14405: Pyruvate metabolism
Organism: Nocardia otitidiscaviarum NBRC 14405
13 reactions and 13 genes.
The model file names no subsystems; reactions are grouped by the subsystem or pathway that their identifiers have in BiGG, VMH, KEGG or MetaCyc, so a group may be only a fragment of its pathway.

reaction | equation | compartment | EC | gene rule | PMID
Acetate kinase | Acetate + ATP <=> Acetyl phosphate + ADP | cytosol | 2.7.2.15 | WP_039817878.1 | -
Phosphotransacetylase | Acetyl-CoA + Phosphate <=> Acetyl phosphate + CoA | cytosol | 2.3.1.8 | WP_039817905.1 | -
Acetyl-CoA synthetase | Acetate + ATP + CoA => Acetyl-CoA + AMP + Diphosphate | cytosol | 6.2.1.1 | WP_039812843.1 or WP_039818904.1 | -
Acetaldehyde dehydrogenase (acetylating) | Acetaldehyde + CoA + NAD+ <=> Acetyl-CoA + H+ + NADH | cytosol | 1.2.1.10 | WP_039809032.1 | -
Aldose reductase (acetol) | Acetol + H+ + NADPH => (S)-Propane-1,2-diol + NADP+ | cytosol | - | - | -
(S)-Malate:(acceptor) oxidoreductase | FAD + L-Malate => FADH2 + Oxaloacetate | cytosol | 1.1.5.4 | WP_051037584.1 | -
Lactate racemase | L-Lactate <=> D-Lactate | cytosol | 5.1.2.1 | - | -
D-Lactaldehyde NAD+ oxidoreductase (glutathione-formylating) | Reduced glutathione + D-Lactaldehyde + NAD+ <=> H+ + (R)-S-Lactoylglutathione + NADH | cytosol | - | FOH10_RS31830 [WP_029932421_1] | -
Pyruvate flavodoxin oxidoreductase | CoA + H+ + Pyruvate + Flavodoxin (oxidized) - obsolete => Acetyl-CoA + CO2 + Flavodoxin (reduced) - obsolete | cytosol | 1.2.7.-, 1.2.7.1 | FOH10_RS27670 [WP_029930943_1] and WP_039817325.1 | -
Pyruvate Oxidase (2) | H+ + H2O + 1.5 O2 + Phosphate + Pyruvate => Acetyl phosphate + CO2 + 2 Hydrogen peroxide | cytosol | - | WP_039816243.1 | -
Pyruvate decarboxylase | H+ + Pyruvate => Acetaldehyde + CO2 | cytosol | 4.1.1.1 | WP_039815888.1 | -
Alcohol dehydrogenase  reverse rxn  acetaldehyde   ethanol | Acetaldehyde + H+ + NADH => Ethanol + NAD+ | cytosol | 1.1.1.71 | FOH10_RS11335 [WP_039814092_1] | -
Alcohol dehydrogenase (ethanol) | Ethanol + NAD+ <=> Acetaldehyde + H+ + NADH | cytosol | 1.1.1.71 | FOH10_RS11335 [WP_039814092_1] or WP_039817057.1 | -

Genes: WP_039809032.1, WP_039817878.1, WP_039812843.1, WP_039818904.1, FOH10_RS11335, WP_039817057.1, WP_051037584.1, FOH10_RS31830, FOH10_RS27670, WP_039817325.1, WP_039816243.1, WP_039817905.1, WP_039815888.1